Organism: Labedella phragmitis. Proteins placed by automatic annotation (unreviewed entries).

Member: coproporphyrinogen III oxidase (coproporphyrin-forming) (EC 1.3.3.15). Genes: hemG (ELQ90_01720, A0A444PXT2)
  coproporphyrinogen III + 3 O2 = coproporphyrin III + 3 H2O2 [RHEA:43436]
Member: coproporphyrin ferrochelatase (EC 4.99.1.9). Genes: cpfC (ELQ90_01780, A0A444PXX5)
  Fe-coproporphyrin III + 2 H(+) = coproporphyrin III + Fe(2+) [RHEA:49572]

Pathway: protoheme biosynthesis (porphyrin-containing compound metabolism) in Labedella phragmitis.
